# 676743386 targets

Organism: Sisymbrium irio
Source: PlantRegMap
Method: promoter scan with the factor's binding motif, no further support

Genes with the motif in their promoter (264):
676732388 676745024 676757800 676722990 676751112 676783772 676786700 676758326 676761726 676773188 676740834 676770874 676761484 676777096 676748284 676717286 676740542 676747752 676741238 676729732 676780932 676719154 676711060 676708390 676740894
676778988 676710094 676746722 676758462 676772660 676736004 676706380 676720436 676709926 676755070 676743680 676718234 676783262 676748672 676708036 676772630 676719570 676754152 676774292 676752006 676747338 676756096 676740190 676740886 676788768
676739192 676748548 676714682 676763362 676737350 676753254 676772222 676764412 676714370 676775036 676760188 676792368 676728450 676765326 676762184 676745718 676785858 676736232 676773312 676789418 676748784 676709654 676755914 676786330 676709510
676762886 676728500 676753428 676724506 676728548 676786604 676794362 676721102 676745022 676781552 676789906 676712210 676714150 676697518 676769358 676759950 676753266 676706576 676760262 676708996 676717304 676706442 676724164 676704440 676737954
676728630 676717776 676730072 676728166 676764724 676791002 676775954 676768682 676744042 676781596 676730550 676741718 676734706 676764134 676779932 676745456 676727580 676752698 676747910 676736132 676763630 676745814 676782940 676701994 676772072
676700040 676732108 676739616 676714858 676732110 676794410 676707664 676772192 676764824 676714078 676715790 676793212 676789574 676746098 676784826 676749848 676770054 676702946 676741724 676707138 676760766 676716234 676748180 676730644 676741720
676732210 676733594 676741648 676755612 676746078 676780266 676759656 676709094 676767362 676729058 676737686 676788732 676764552 676733960 676736130 676723052 676706640 676753550 676790154 676756892 676765568 676775600 676739610 676760910 676751662
676730760 676734660 676721414 676794234 676742800 676761802 676770750 676786972 676788378 676734246 676737048 676705120 676781712 676775526 676792966 676757682 676736360 676790460 676752004 676717662 676701360 676752506 676786216 676761886 676787320
676751090 676770922 676778986 676785182 676749846 676737670 676765502 676791556 676720334 676762532 676765636 676765902 676727642 676752508 676781970 676762530 676786060 676752892 676740694 676729026 676701560 676772664 676735640 676716314 676747340
676771764 676706504 676728526 676778804 676725340 676710620 676784356 676717508 676709910 676722216 676779936 676701708 676793200 676714212 676754062 676704522 676753182 676752882 676784160 676751602 676788508 676711440 676744870 676748166 676786064
676702116 676754054 676782970 676725406 676710066 676752196 676748990 676714644 676705894 676771190 676747650 676785632 676726022 676720800
